Organism: Megasphaera stantonii. Proteins placed by automatic annotation (unreviewed entries).

Member: UDP-N-acetylglucosamine diphosphorylase (EC 2.7.7.23); glucosamine-1-phosphate N-acetyltransferase (EC 2.3.1.157). Genes: glmU (DKB62_05230, A0A346AYS2)
  N-acetyl-alpha-D-glucosamine 1-phosphate + UTP + H(+) = UDP-N-acetyl-alpha-D-glucosamine + diphosphate [RHEA:13509]
  alpha-D-glucosamine 1-phosphate + acetyl-CoA = N-acetyl-alpha-D-glucosamine 1-phosphate + CoA + H(+) [RHEA:13725]
Member: UDP-3-O-(3-hydroxymyristoyl)glucosamine N-acyltransferase (EC 2.3.1.191). Genes: lpxD (DKB62_04380, A0A346AYB9)
  a UDP-3-O-[(3R)-3-hydroxyacyl]-alpha-D-glucosamine + a (3R)-hydroxyacyl-[ACP] = a UDP-2-N,3-O-bis[(3R)-3-hydroxyacyl]-alpha-D-glucosamine + holo-[ACP] + H(+) [RHEA:53836]

Pathway: LPS lipid A biosynthesis (bacterial outer membrane biogenesis) in Megasphaera stantonii.
